Tetrahydrofolate interconversion in Polyporus arcularius HHB13444

Class: One-carbon metabolism. Proteins placed by automatic annotation (unreviewed entries).

Member: glycine hydroxymethyltransferase (EC 2.1.2.1). Genes: K466DRAFT_585467 (A0A5C3PI30)
  (6R)-5,10-methylene-5,6,7,8-tetrahydrofolate + glycine + H2O = (6S)-5,6,7,8-tetrahydrofolate + L-serine [RHEA:15481]
Member: formate--tetrahydrofolate ligase (EC 6.3.4.3). Genes: K466DRAFT_604581 (A0A5C3NZ70)
  (6S)-5,6,7,8-tetrahydrofolate + formate + ATP = (6R)-10-formyltetrahydrofolate + ADP + phosphate [RHEA:20221]
Other members. Genes: K466DRAFT_124166 (A0A5C3NKB9), K466DRAFT_651196 (A0A5C3PMU1), K466DRAFT_508908 (A0A5C3PY81)
